Organism: Homo sapiens
Evidence: text mining, prediction, high-throughput screens or automatic expansion of pathway diagrams; not curated as such by hand

Text-mined or predicted regulation:
- Transcription factors without a cited paper, each regulates transcription of [this gene product]: CEBPA, FOS, GATA3, PRDM14, STAT1 [PAZAR, DoRothEA confidence D]; GATA2 [ENCODE-proximal, HOCOMOCO, PAZAR, DoRothEA confidence C]; JUN [ENCODE-proximal]; ZNF589, ZNF83 [ReMap, DoRothEA confidence D]

Intercellular roles and location: intracellular

Target: TXNDC2
Identifier: Q86VQ3
Protein name: Thioredoxin domain-containing protein 2